LPS core biosynthesis in Acidovorax carolinensis

Class: Bacterial outer membrane biogenesis. Proteins placed by automatic annotation (unreviewed entries).

Member: lipid IVA 3-deoxy-D-manno-octulosonic acid transferase (EC 2.4.99.12). Genes: CBP34_09700 (A0A240U387), CBP36_09700 (A0A240UC67)
  lipid IVA (E. coli) + CMP-3-deoxy-beta-D-manno-octulosonate = alpha-Kdo-(2->6)-lipid IVA (E. coli) + CMP + H(+) [RHEA:28066]
